Pathway: Peptidoglycan biosynthesis - Hartmannibacter diazotrophicus
KEGG pathway hdi00550
Organism: Hartmannibacter diazotrophicus (Prokaryotes > Bacteria > Alphaproteobacteria > Hartmannibacter)
Derived from the reference map by orthology, which does not show that the pathway is active here.
Class: Metabolism > Glycan biosynthesis and metabolism

Peptidoglycan is a macromolecule made of long aminosugar strands cross-linked by short peptides. It forms the cell wall in bacteria surrounding the cytoplasmic membrane. The glycan strands are typically comprised of repeating N-acetylglucosamine (GlcNAc) and N-acetylmuramic acid (MurNAc) disaccharides. Each MurNAc is linked to a peptide of three to five amino acid residues. Disaccharide subunits are first assembled on the cytoplasmic side of the bacterial membrane on a polyisoprenoid anchor (lipid I and II). Polymerization of disaccharide subunits by transglycosylases and cross-linking of glycan strands by transpeptidases occur on the other side of the membrane. Bacterial cell wall biosynthesis inhibitors form a major class of antibiotics.

Reactions:
- UDP-N-acetyl-alpha-D-glucosamine => UDP-N-acetyl-3-(1-carboxyvinyl)-D-glucosamine. Phosphoenolpyruvate + UDP-N-acetyl-alpha-D-glucosamine <=> UDP-N-acetyl-3-(1-carboxyvinyl)-D-glucosamine + Orthophosphate (R00660, EC 2.5.1.7). Catalysed by UDP-N-acetylglucosamine 1-carboxyvinyltransferase: murA (HDIA_0799).
- UDP-N-acetyl-3-(1-carboxyvinyl)-D-glucosamine => UDP-N-acetylmuramate. UDP-N-acetylmuramate + NAD+ <=> UDP-N-acetyl-3-(1-carboxyvinyl)-D-glucosamine + NADH + H+ (R03191, EC 1.3.1.98). Catalysed by UDP-N-acetylmuramate dehydrogenase: murB (HDIA_2975).
- UDP-N-acetylmuramate => UDP-N-acetylmuramoyl-L-alanine. ATP + UDP-N-acetylmuramate + L-Alanine <=> ADP + Orthophosphate + UDP-N-acetylmuramoyl-L-alanine (R03193, EC 6.3.2.8). Catalysed by UDP-N-acetylmuramate--alanine ligase: murC (HDIA_2976).
- UDP-N-acetylmuramoyl-L-alanine => UDP-N-acetylmuramoyl-L-alanyl-D-glutamate. ATP + UDP-N-acetylmuramoyl-L-alanine + D-Glutamate <=> ADP + Orthophosphate + UDP-N-acetylmuramoyl-L-alanyl-D-glutamate (R02783, EC 6.3.2.9). Catalysed by UDP-N-acetylmuramoylalanine--D-glutamate ligase: murD (HDIA_2979).
- UDPMurNAc(oyl-L-Ala-D-gamma-Glu-L-Lys-D-Ala-D-Ala) + di-trans,poly-cis-Undecaprenyl phosphate => MurAc(oyl-L-Ala-D-gamma-Glu-L-Lys-D-Ala-D-Ala)-diphospho-undecaprenol. UDPMurNAc(oyl-L-Ala-D-gamma-Glu-L-Lys-D-Ala-D-Ala) + di-trans,poly-cis-Undecaprenyl phosphate <=> UMP + MurAc(oyl-L-Ala-D-gamma-Glu-L-Lys-D-Ala-D-Ala)-diphospho-undecaprenol (R05629, EC 2.7.8.13). Catalysed by phospho-N-acetylmuramoyl-pentapeptide-transferase: mraY (HDIA_2980).
- MurAc(oyl-L-Ala-D-gamma-Glu-L-Lys-D-Ala-D-Ala)-diphospho-undecaprenol => Undecaprenyl-diphospho-N-acetylmuramoyl-(N-acetylglucosamine)-L-alanyl-gamma-D-glutamyl-L-lysyl-D-alanyl-D-alanine. MurAc(oyl-L-Ala-D-gamma-Glu-L-Lys-D-Ala-D-Ala)-diphospho-undecaprenol + UDP-N-acetyl-alpha-D-glucosamine <=> Undecaprenyl-diphospho-N-acetylmuramoyl-(N-acetylglucosamine)-L-alanyl-gamma-D-glutamyl-L-lysyl-D-alanyl-D-alanine + UDP (R05662, EC 2.4.1.227). Catalysed by UDP-N-acetylglucosamine--N-acetylmuramyl-(pentapeptide) pyrophosphoryl-undecaprenol N-acetylglucosamine transferase: murG (HDIA_2977).
- UDP-N-acetylmuramoyl-L-alanyl-D-glutamate => UDP-N-acetylmuramoyl-L-alanyl-gamma-D-glutamyl-meso-2,6-diaminopimelate. ATP + UDP-N-acetylmuramoyl-L-alanyl-D-glutamate + meso-2,6-Diaminoheptanedioate <=> ADP + Orthophosphate + UDP-N-acetylmuramoyl-L-alanyl-gamma-D-glutamyl-meso-2,6-diaminopimelate (R02788, EC 6.3.2.13). Catalysed by MurE/MurF fusion protein: murE (HDIA_2981).
- UDP-N-acetylmuramoyl-L-alanyl-gamma-D-glutamyl-meso-2,6-diaminopimelate + D-Alanyl-D-alanine => UDP-N-acetylmuramoyl-L-alanyl-D-glutamyl-6-carboxy-L-lysyl-D-alanyl-D-alanine. ATP + UDP-N-acetylmuramoyl-L-alanyl-gamma-D-glutamyl-meso-2,6-diaminopimelate + D-Alanyl-D-alanine <=> ADP + Orthophosphate + UDP-N-acetylmuramoyl-L-alanyl-D-glutamyl-6-carboxy-L-lysyl-D-alanyl-D-alanine (R04617, EC 6.3.2.10). Catalysed by MurE/MurF fusion protein: murE.
- UDP-N-acetylmuramoyl-L-alanyl-D-glutamyl-6-carboxy-L-lysyl-D-alanyl-D-alanine + di-trans,poly-cis-Undecaprenyl phosphate => Undecaprenyl-diphospho-N-acetylmuramoyl-L-alanyl-D-glutamyl-meso-2,6-diaminopimeloyl-D-alanyl-D-alanine. UDP-N-acetylmuramoyl-L-alanyl-D-glutamyl-6-carboxy-L-lysyl-D-alanyl-D-alanine + di-trans,poly-cis-Undecaprenyl phosphate <=> UMP + Undecaprenyl-diphospho-N-acetylmuramoyl-L-alanyl-D-glutamyl-meso-2,6-diaminopimeloyl-D-alanyl-D-alanine (R05630, EC 2.7.8.13). Catalysed by phospho-N-acetylmuramoyl-pentapeptide-transferase: mraY.
- Undecaprenyl-diphospho-N-acetylmuramoyl-L-alanyl-D-glutamyl-meso-2,6-diaminopimeloyl-D-alanyl-D-alanine => Undecaprenyl-diphospho-N-acetylmuramoyl-(N-acetylglucosamine)-L-alanyl-D-glutamyl-meso-2,6-diaminopimeloyl-D-alanyl-D-alanine. Undecaprenyl-diphospho-N-acetylmuramoyl-L-alanyl-D-glutamyl-meso-2,6-diaminopimeloyl-D-alanyl-D-alanine + UDP-N-acetyl-alpha-D-glucosamine <=> Undecaprenyl-diphospho-N-acetylmuramoyl-(N-acetylglucosamine)-L-alanyl-D-glutamyl-meso-2,6-diaminopimeloyl-D-alanyl-D-alanine + UDP (R05032, EC 2.4.1.227). Catalysed by UDP-N-acetylglucosamine--N-acetylmuramyl-(pentapeptide) pyrophosphoryl-undecaprenol N-acetylglucosamine transferase: murG.
- UDP-N-acetyl-3-(1-carboxyvinyl)-D-glucosamine => UDP-N-acetylmuramate. UDP-N-acetylmuramate + NADP+ <=> UDP-N-acetyl-3-(1-carboxyvinyl)-D-glucosamine + NADPH + H+ (R03192, EC 1.3.1.98). Catalysed by UDP-N-acetylmuramate dehydrogenase: murB.
- D-Alanine <=> D-Alanyl-D-alanine. ATP + 2 D-Alanine <=> ADP + Orthophosphate + D-Alanyl-D-alanine (R01150, EC 6.3.2.4). Catalysed by D-alanine-D-alanine ligase: ddlB (HDIA_2974).
- trans,trans-Farnesyl diphosphate => di-trans,poly-cis-Undecaprenyl diphosphate. trans,trans-Farnesyl diphosphate + 8 Isopentenyl diphosphate <=> di-trans,poly-cis-Undecaprenyl diphosphate + 8 Diphosphate (R06447, EC 2.5.1.31). Catalysed by undecaprenyl diphosphate synthase: uppS (HDIA_1398).
- di-trans,poly-cis-Undecaprenyl diphosphate => di-trans,poly-cis-Undecaprenyl phosphate. di-trans,poly-cis-Undecaprenyl diphosphate + H2O <=> di-trans,poly-cis-Undecaprenyl phosphate + Orthophosphate (R05627, EC 3.6.1.27). Catalysed by undecaprenyl-diphosphatase: uppP (HDIA_0167).

Other genes on the map:
- pbpG_1 (HDIA_0269): Penicillin-binding protein 2D [K03814; EC 2.4.99.28]
- pbpF_1 (HDIA_1332): Penicillin-binding protein F [K05366; EC 2.4.99.28, 3.4.16.4]
- mrcA (HDIA_2898): Penicillin-binding protein 1A [K05366; EC 2.4.99.28, 3.4.16.4]
- pbpG_2 (HDIA_4748): Penicillin-binding protein 2D [K05366; EC 2.4.99.28, 3.4.16.4]
- pbpF_2 (HDIA_2767): Penicillin-binding protein F [K05367; EC 2.4.99.28]
- ftsW (HDIA_2978): Cell division protein FtsW [K03588; EC 2.4.99.28]
- ftsI (HDIA_2982): Peptidoglycan synthase FtsI [K03587; EC 3.4.16.4]
- dacF_1 (HDIA_2380): D-alanyl-D-alanine carboxypeptidase DacF precursor [K07258; EC 3.4.16.4]
